Organism: Allium sativum
Source: MapMan bin assignment (PLAZA 5.0)

Genes assigned to this bin (1):
- Asa2G06522

MapMan bin: Protein homeostasis > ubiquitin-proteasome system > ubiquitin-fold protein conjugation > Cullin-based ubiquitylation complexes > CUL3-BTB E3 ubiquitin ligase complexes > BTB/POZ substrate adaptor activities > substrate adaptor (NCL/NCH)
Identifier: 19.2.2.8.2.2.9
Parent bin: Protein homeostasis > ubiquitin-proteasome system > ubiquitin-fold protein conjugation > Cullin-based ubiquitylation complexes > CUL3-BTB E3 ubiquitin ligase complexes > BTB/POZ substrate adaptor activities
